Cytoskeleton > cp-actin-dependent plastid movement > CHUP motility factor
Arabidopsis thaliana, MapMan bin assignment (Mercator4 X4, Ensembl Plants 39)

Identifier: 20.5.2
Parent bin: Cytoskeleton > cp-actin-dependent plastid movement

Genes assigned to this bin (1):
- CHUP1 (Hydroxyproline-rich glycoprotein family protein)
